Organism: Rubellimicrobium mesophilum DSM 19309. Proteins placed by automatic annotation (unreviewed entries).

Sub-pathway: L-homocysteine from S-adenosyl-L-homocysteine
Step 1 of 1: adenosylhomocysteinase (EC 3.13.2.1). Genes: ahcY (Rumeso_04239, A0A017HI59)
  S-adenosyl-L-homocysteine + H2O = L-homocysteine + adenosine [RHEA:21708]

Pathway: L-homocysteine biosynthesis (amino-acid biosynthesis) in Rubellimicrobium mesophilum DSM 19309.
